Pathway: Quorum sensing - Coraliomargarita algicola
KEGG pathway calg02024
Organism: Coraliomargarita algicola (Prokaryotes > Bacteria > Verrucomicrobiota > Coraliomargarita)
Genes are placed on KEGG's reference pathway by orthology. The organism may not use every step.
Only part of this genome's gene assignments is listed here.
Class: Cellular Processes > Cellular community - prokaryotes

Quorum sensing (QS) is a regulatory system that allows bacteria to share information about cell density and adjust gene expression accordingly. All QS bacteria produce and release chemical signal molecules called autoinducers (AIs) that increase in concentration as a function of cell density. The most commonly studied AIs belong to one of the following three categories: acylated homoserine lactones, also referred to as AI-1, used by Gram-negative bacteria; peptide signals, used by Gram-positive bacteria; and AI-2, used by both Gram-negative and Gram-positive bacteria. QS can be divided into at least 4 steps: production of AIs by the bacterial cell; release of AIs, either actively or passively, into the surrounding environment; recognition of AIs by specific receptors; and leading to changes in gene regulation once they exceed a threshold concentration. The processes controlled by QS include virulence, competence, conjugation, antibiotic production, motility, sporulation, and biofilm formation.

[Genes]
* trpE (SH580_16120): anthranilate synthase component I [K01657; EC 4.1.3.27]
* secA (SH580_12620): preprotein translocase subunit SecA [K03070; EC 7.4.2.8]
* secE (SH580_04605): preprotein translocase subunit SecE [K03073]
* secG (SH580_09450): preprotein translocase subunit SecG [K03075]
* ffh (SH580_20355): signal recognition particle subunit SRP54 [K03106; EC 3.6.5.4]
* ftsY (SH580_19485): fused signal recognition particle receptor [K03110]
* yajC (SH580_13320): preprotein translocase subunit YajC [K03210]
* yidC (SH580_13545): YidC/Oxa1 family membrane protein insertase [K03217]
* ribD (SH580_18890): diaminohydroxyphosphoribosylaminopyrimidine deaminase / 5-amino-6-(5-phosphoribosylamino)uracil reductase [K11752; EC 3.5.4.26, 1.1.1.193]
* secD (SH580_13325): SecD/SecF fusion protein [K12257]
